Pentose and glucuronate interconversions - Pseudopodoces humilis (Tibetan ground-tit)
KEGG pathway phi00040
Organism: Pseudopodoces humilis (Tibetan ground-tit) (Eukaryotes > Animals > Birds > Passeriformes)
Derived from the reference map by orthology, which does not show that the pathway is active here.
Class: Metabolism > Carbohydrate metabolism

## Glucuronate pathway (uronate pathway) (module M00014, complete in this genome)
1) UDP-glucose <=> UDP-glucuronate. UDP-glucose + H2O + 2 NAD+ <=> UDP-glucuronate + 2 NADH + 2 H+ (R00286, EC 1.1.1.22). Catalysed by UDPglucose 6-dehydrogenase: UGDH (102107340).
2) UDP-glucuronate <=> beta-D-Glucuronoside. UDP-glucuronate + ROH <=> UDP + beta-D-Glucuronoside (R01383, EC 2.4.1.17). Catalysed by glucuronosyltransferase: 102109386, 102110113, 102110485, 102114339, 106628803.
3) beta-D-Glucuronoside => D-Glucuronate. H2O + beta-D-Glucuronoside <=> D-Glucuronate + Alcohol (R01478, EC 3.2.1.31). Catalysed by beta-glucuronidase: GUSB (102099635); klotho: KL (102113415).
4) D-Glucuronate <=> L-Gulonate. L-Gulonate + NADP+ <=> D-Glucuronate + NADPH + H+ (R01481, EC 1.1.1.2). Catalysed by alcohol dehydrogenase (NADP+): AKR1A1 (102111381).
5) L-Gulonate <=> 3-Dehydro-L-gulonate. L-Gulonate + NAD+ <=> 3-Dehydro-L-gulonate + NADH + H+ (R02640, EC 1.1.1.45). Catalysed by L-gulonate 3-dehydrogenase: CRYL1 (102101871).
6) 3-Dehydro-L-gulonate <=> L-Xylulose. 3-Dehydro-L-gulonate <=> L-Xylulose + CO2 (R01905, EC 4.1.1.34). Catalysed by dehydro-L-gulonate decarboxylase: BKGD (102106722).
7) L-Xylulose <=> Xylitol. Xylitol + NADP+ <=> L-Xylulose + NADPH + H+ (R01904, EC 1.1.1.10). Catalysed by L-xylulose reductase: DCXR (102103821).
8) Xylitol <=> D-Xylulose. Xylitol + NAD+ <=> D-Xylulose + NADH + H+ (R01896, EC 1.1.1.14). Catalysed by L-iditol 2-dehydrogenase: SORD (102104088).
9) D-Xylulose <=> D-Xylulose 5-phosphate. ATP + D-Xylulose <=> ADP + D-Xylulose 5-phosphate (R01639, EC 2.7.1.17). Catalysed by xylulokinase: XYLB (102106822).

## Further reactions
* D-Glucose 1-phosphate => UDP-glucose. UTP + D-Glucose 1-phosphate <=> Diphosphate + UDP-glucose (R00289, EC 2.7.7.9). Catalysed by UTP--glucose-1-phosphate uridylyltransferase: UGP2 (102108581).
* Xylitol <=> D-Xylose. Xylitol + NADP+ <=> D-Xylose + NADPH + H+ (R01431, EC 1.1.1.21). Catalysed by aldehyde reductase: 102105938, 102107917, 102108106, 102108287, 102108600, 102108775.
* D-Xylose => D-Xylonolactone. D-Xylose + NADP+ <=> D-Xylonolactone + NADPH + H+ (R01430, EC 1.1.1.179). Catalysed by dihydrodiol dehydrogenase / D-xylose 1-dehydrogenase (NADP): DHDH (102104923).
* D-Ribulose 5-phosphate <=> D-Xylulose 5-phosphate (R01529, EC 5.1.3.1). Catalysed by ribulose-phosphate 3-epimerase: RPE (102106886).
* D-Ribulose <=> D-Ribulose 5-phosphate. ATP + D-Ribulose <=> ADP + D-Ribulose 5-phosphate (R01526, EC 2.7.1.47). Catalysed by D-ribulokinase: FGGY (102112418).
* L-Arabitol <=> L-Arabinose. L-Arabitol + NAD+ <=> L-Arabinose + NADH + H+ (R01758, EC 1.1.1.21). Catalysed by aldehyde reductase: 102105938, 102107917, 102108106, 102108287, 102108600, 102108775.
* L-Arabitol <=> L-Arabinose. L-Arabitol + NADP+ <=> L-Arabinose + NADPH + H+ (R01759, EC 1.1.1.21). Catalysed by aldehyde reductase: 102105938, 102107917, 102108106, 102108287, 102108600, 102108775.
* D-Ribitol 5-phosphate <=> CDP-ribitol. CTP + D-Ribitol 5-phosphate <=> Diphosphate + CDP-ribitol (R02921, EC 2.7.7.40). Catalysed by D-ribitol-5-phosphate cytidylyltransferase: CRPPA (102106665).

## Modules complete in this genome
* Ascorbate biosynthesis, animals, glucose-1P => ascorbate (M00129)
* Glucuronate pathway (uronate pathway) (M00014)
